prilocaine pharmacodynamics pathway
Mus musculus, Rat Genome Database Pathway Ontology annotations

The pathway of prilocaine-target interaction and of the biochemical or physiological responses to drug. The drug exerts its effects by blocking the voltage-gated sodium channels. Genetic variations can cause differences in the response of the organism to the drug.

Identifier: PW:0002246
Parent terms: is a prilocaine drug pathway
Evidence codes: ISO sequence orthology

Genes annotated directly: ISO from SMPDB (30):
Atp1b3, Scn1b, Cacna1a, Atp1a1, Slc6a2, Atp1b4, Atp1b1, Kcnd2, Pomc, Pcsk2, Cacnb1, Chrna4, Kcnip2, Grin1, Oprm1, Grin2a, Atp1a4, Atp1a2, Scn10a, Htr1a, Cacna2d2, Atp1a3, Atp1b2, Fxyd2, Drd1,
Chrnb2, Slc6a4, Slc6a3, Grin3a, Adra1a
